Organism: Gossypium arboreum
Source: PlantGSEA

Genes (51):
Cotton_A_11984, Cotton_A_17429, Cotton_A_16093, Cotton_A_17294, Cotton_A_01723, Cotton_A_03279, Cotton_A_39447, Cotton_A_08623, Cotton_A_35801, Cotton_A_37973, Cotton_A_11159, Cotton_A_17589, Cotton_A_24099, Cotton_A_09672, Cotton_A_11887, Cotton_A_26206, Cotton_A_16804, Cotton_A_19518, Cotton_A_04066, Cotton_A_03642, Cotton_A_12291, Cotton_A_15698, Cotton_A_22323, Cotton_A_05012, Cotton_A_16805,
Cotton_A_22881, Cotton_A_20279, Cotton_A_00118, Cotton_A_08964, Cotton_A_32379, Cotton_A_14937, Cotton_A_24708, Cotton_A_03073, Cotton_A_03662, Cotton_A_10151, Cotton_A_02579, Cotton_A_09530, Cotton_A_31482, Cotton_A_34845, Cotton_A_33994, Cotton_A_07830, Cotton_A_19566, Cotton_A_13673, Cotton_A_03954, Cotton_A_38278, Cotton_A_41294, Cotton_A_24368, Cotton_A_24702, Cotton_A_16649, Cotton_A_03472,
Cotton_A_34949

Set: PORPHYRIN_AND_CHLOROPHYLL_METABOLISM
ko00860 Porphyrin and chlorophyll metabolism
